Organism: Acinetobacter beijerinckii CIP 110307. Proteins placed by automatic annotation (unreviewed entries).

Member: enoyl-CoA hydratase (EC 4.2.1.17); 3-hydroxyacyl-CoA dehydrogenase (EC 1.1.1.35); 3-hydroxybutyryl-CoA epimerase (EC 5.1.2.3); Delta(3)-Delta(2)-enoyl-CoA isomerase (EC 5.3.3.8). Genes: fadB (F933_02152, N9FNK1)
  a (3S)-3-hydroxyacyl-CoA = a (2E)-enoyl-CoA + H2O [RHEA:16105]
  a (3S)-3-hydroxyacyl-CoA + NAD(+) = a 3-oxoacyl-CoA + NADH + H(+) [RHEA:22432]
  a 4-saturated-(3S)-3-hydroxyacyl-CoA = a (3E)-enoyl-CoA + H2O [RHEA:20724]
  (3S)-3-hydroxybutanoyl-CoA = (3R)-3-hydroxybutanoyl-CoA [RHEA:21760]
  a (3E)-enoyl-CoA = a 4-saturated (2E)-enoyl-CoA [RHEA:45228]
  a (3Z)-enoyl-CoA = a 4-saturated (2E)-enoyl-CoA [RHEA:45900]
Member: long-chain-acyl-CoA dehydrogenase (EC 1.3.8.8); medium-chain acyl-CoA dehydrogenase (EC 1.3.8.7). Genes: F933_00696 (N9FRF9)
  a long-chain 2,3-saturated fatty acyl-CoA + oxidized [electron-transfer flavoprotein] + H(+) = a long-chain (2E)-enoyl-CoA + reduced [electron-transfer flavoprotein] [RHEA:17721]
  a medium-chain 2,3-saturated fatty acyl-CoA + oxidized [electron-transfer flavoprotein] + H(+) = a medium-chain (2E)-enoyl-CoA + reduced [electron-transfer flavoprotein] [RHEA:14477]
Member: acetyl-CoA C-acyltransferase (EC 2.3.1.16). Genes: fadA (F933_02151, N9E7I6)
  an acyl-CoA + acetyl-CoA = a 3-oxoacyl-CoA + CoA [RHEA:21564]
Member: 3-hydroxyacyl-CoA dehydrogenase (EC 1.1.1.35). Genes: F933_02476 (N9FE89)
  a (3S)-3-hydroxyacyl-CoA + NAD(+) = a 3-oxoacyl-CoA + NADH + H(+) [RHEA:22432]

Pathway: fatty acid beta-oxidation (lipid metabolism) in Acinetobacter beijerinckii CIP 110307.
